Glycerol degradation via glycerol kinase pathway in Jatrophihabitans endophyticus

Class: Polyol metabolism. Proteins placed by automatic annotation (unreviewed entries).

Sub-pathway: sn-glycerol 3-phosphate from glycerol
Step 1 of 1: glycerol kinase (EC 2.7.1.30). Genes: glpK (SAMN05443575_1067, A0A1M5G6X9)
  glycerol + ATP = sn-glycerol 3-phosphate + ADP + H(+) [RHEA:21644]
